# Nutrient uptake > phosphorus assimilation > phosphate homeostasis > E2 ubiquitin-conjugating protein (PHO2)

Organism: Brachypodium distachyon
Source: MapMan bin assignment (PLAZA 5.0)

Genes assigned to this bin (2):
- LOC100829591 (probable ubiquitin-conjugating enzyme E2 23)
- LOC100841219 (probable ubiquitin-conjugating enzyme E2 23)

Identifier: 25.3.3.1
Parent bin: Nutrient uptake > phosphorus assimilation > phosphate homeostasis
